Pathway: Pentose and glucuronate interconversions - Vagococcus fluvialis
KEGG pathway vfv00040
Organism: Vagococcus fluvialis (Prokaryotes > Bacteria > Bacilli > Vagococcus)
Derived from the reference map by orthology, which does not show that the pathway is active here.
Class: Metabolism > Carbohydrate metabolism

Reactions
- D-Glucose 1-phosphate => UDP-glucose. UTP + D-Glucose 1-phosphate <=> Diphosphate + UDP-glucose (R00289, EC 2.7.7.9). Catalysed by UTP--glucose-1-phosphate uridylyltransferase: galU (K5K99_13220).
- 5-Dehydro-4-deoxy-D-glucuronate <=> (4S)-4,6-Dihydroxy-2,5-dioxohexanoate (R04383, EC 5.3.1.17). Catalysed by 4-deoxy-L-threo-5-hexosulose-uronate ketol-isomerase: kduI (K5K99_06045).
- D-Ribulose 5-phosphate <=> D-Xylulose 5-phosphate (R01529, EC 5.1.3.1). Catalysed by ribulose-phosphate 3-epimerase: rpe (K5K99_01160), rpe (K5K99_14330).
- D-Ribulose 1-phosphate <=> Glycerone phosphate + Glycolaldehyde (R12696, EC 4.1.2.17). Catalysed by L-fuculose-phosphate aldolase: K5K99_02640.
- L-Ribulose 5-phosphate <=> D-Xylulose 5-phosphate (R05850, EC 5.1.3.4). Catalysed by L-ribulose-5-phosphate 4-epimerase: K5K99_06370.
